# Xylene degradation - Altererythrobacter epoxidivorans
KEGG pathway aep00622
Organism: Altererythrobacter epoxidivorans (Prokaryotes > Bacteria > Alphaproteobacteria > Altererythrobacter)
Projected from a reference pathway through KEGG orthologs, so not all of it need apply to this organism.
Class: Metabolism > Xenobiotics biodegradation and metabolism

[Reactions]
* 2-Hydroxy-2,4-pentadienoate => 4-Hydroxy-2-oxopentanoate. 2-Hydroxy-2,4-pentadienoate + H2O <=> 4-Hydroxy-2-oxopentanoate (R02601, EC 4.2.1.80). Catalysed by 2-keto-4-pentenoate hydratase: AMC99_00486.
* 2-Hydroxy-5-methyl-cis,cis-muconate <=> 2-Oxo-5-methyl-cis-muconate (R05389, EC 5.3.2.6). Catalysed by 4-oxalocrotonate tautomerase: AMC99_01270.
